Pathway: Steroid degradation - Nonomuraea fuscirosea
KEGG pathway nfs00984
Organism: Nonomuraea fuscirosea (Prokaryotes > Bacteria > Actinomycetota > Nonomuraea)
Genes are placed on KEGG's reference pathway by orthology. The organism may not use every step.
Class: Metabolism > Xenobiotics biodegradation and metabolism

## Reactions
  Cholesterol => Cholest-4-en-3-one. Cholesterol + Oxygen <=> Cholest-4-en-3-one + Hydrogen peroxide (R01459, EC 1.1.3.6). Catalysed by cholesterol oxidase: OIE67_25115.
  Cholest-4-en-3-one => Delta4-Dafachronic acid. Cholest-4-en-3-one + 6 Reduced ferredoxin + 6 H+ + 3 Oxygen <=> Delta4-Dafachronic acid + 6 Oxidized ferredoxin + 4 H2O (R11357, EC 1.14.15.29). Catalysed by cholest-4-en-3-one 26-monooxygenase: OIE67_00480.
  3-Hydroxy-5,9,17-trioxo-4,5:9,10-disecoandrosta-1(10),2-dien-4-oate => 3-[(3aS,4S,7aS)-7a-Methyl-1,5-dioxo-octahydro-1H-inden-4-yl]propanoate. 3-Hydroxy-5,9,17-trioxo-4,5:9,10-disecoandrosta-1(10),2-dien-4-oate + H2O <=> 3-[(3aS,4S,7aS)-7a-Methyl-1,5-dioxo-octahydro-1H-inden-4-yl]propanoate + (2Z,4Z)-2-Hydroxyhexa-2,4-dienoate (R09883, EC 3.7.1.17). Catalysed by 4,5:9,10-diseco-3-hydroxy-5,9,17-trioxoandrosta-1(10),2-diene-4-oate hydrolase: OIE67_46760.
  3-[(3aS,4S,7aS)-7a-Methyl-1,5-dioxo-octahydro-1H-inden-4-yl]propanoate => 3-[(3aS,4S,7aS)-7a-Methyl-1,5-dioxo-octahydro-1H-inden-4-yl]propanoyl-CoA. ATP + 3-[(3aS,4S,7aS)-7a-Methyl-1,5-dioxo-octahydro-1H-inden-4-yl]propanoate + CoA <=> AMP + Diphosphate + 3-[(3aS,4S,7aS)-7a-Methyl-1,5-dioxo-octahydro-1H-inden-4-yl]propanoyl-CoA (R10769, EC 6.2.1.41). Catalysed by HIP---CoA ligase: OIE67_35875.
  3-[(3aS,4S,7aS)-7a-Methyl-1,5-dioxo-octahydro-1H-inden-4-yl]propanoyl-CoA <=> 3-[(3aS,4S,5R,7aS)-5-Hydroxy-7a-methyl-1-oxooctahydro-1H-inden-4-yl]propanoyl-CoA (R13475, EC 1.1.-.-). Catalysed by hydroxylacyl dehydrogenase: OIE67_35955.
  3-[(3aS,4S,5R,7aS)-5-Hydroxy-7a-methyl-1-oxooctahydro-1H-inden-4-yl]propanoyl-CoA => (2E)-3-[(3aS,4S,5R,7aS)-5-Hydroxy-7a-methyl-1-oxooctahydro-1H-inden-4-yl]prop-2-enoyl-CoA. 3-[(3aS,4S,5R,7aS)-5-Hydroxy-7a-methyl-1-oxooctahydro-1H-inden-4-yl]propanoyl-CoA + Acceptor <=> (2E)-3-[(3aS,4S,5R,7aS)-5-Hydroxy-7a-methyl-1-oxooctahydro-1H-inden-4-yl]prop-2-enoyl-CoA + Reduced acceptor (R13476, EC 1.3.99.-). Catalysed by 5OH-HIP-CoA dehydrogenase: OIE67_35950.
  (2E)-3-[(3aS,4S,5R,7aS)-5-Hydroxy-7a-methyl-1-oxooctahydro-1H-inden-4-yl]prop-2-enoyl-CoA => 3-[(3aS,4S,5R,7aS)-5-Hydroxy-7a-methyl-1-oxooctahydro-1H-inden-4-yl]-3-hydroxypropanoyl-CoA. (2E)-3-[(3aS,4S,5R,7aS)-5-Hydroxy-7a-methyl-1-oxooctahydro-1H-inden-4-yl]prop-2-enoyl-CoA + H2O <=> 3-[(3aS,4S,5R,7aS)-5-Hydroxy-7a-methyl-1-oxooctahydro-1H-inden-4-yl]-3-hydroxypropanoyl-CoA (R13477, EC 4.2.1.-). Catalysed by enoyl-CoA hydratase: OIE67_21695, OIE67_48715.
  3-[(3aS,4S,5R,7aS)-5-Hydroxy-7a-methyl-1-oxooctahydro-1H-inden-4-yl]-3-hydroxypropanoyl-CoA <=> 3-[(3aS,4S,5R,7aS)-5-Hydroxy-7a-methyl-1-oxooctahydro-1H-inden-4-yl]-3-oxopropanoyl-CoA (R13478). Catalysed by 3-hydroxyl acyl-CoA dehydrogenase: OIE67_05180.
  3-[(3aS,4S,5R,7aS)-5-Hydroxy-7a-methyl-1-oxooctahydro-1H-inden-4-yl]-3-oxopropanoyl-CoA => Acetyl-CoA + (3aS,4S,5R,7aS)-5-Hydroxy-7a-methyl-1-oxooctahydro-1H-indene-4-carboxyl-CoA. 3-[(3aS,4S,5R,7aS)-5-Hydroxy-7a-methyl-1-oxooctahydro-1H-inden-4-yl]-3-oxopropanoyl-CoA + CoA <=> (3aS,4S,5R,7aS)-5-Hydroxy-7a-methyl-1-oxooctahydro-1H-indene-4-carboxyl-CoA + Acetyl-CoA (R13479, EC 2.3.1.16). Catalysed by acetyl-CoA acyltransferase: OIE67_00540, OIE67_07760, OIE67_25990, OIE67_36035, OIE67_42460.
  (3aS,4S,5R,7aS)-5-Hydroxy-7a-methyl-1-oxooctahydro-1H-indene-4-carboxyl-CoA <=> (7aS)-7a-Methyl-1,5-dioxo-2,3,5,6,7,7a-hexahydro-1H-indene-4-carboxyl-CoA (R13480). Catalysed by hydroxylacyl dehydrogenase: OIE67_35955; acyl-CoA dehydrogenase: OIE67_36010.
  (7aS)-7a-Methyl-1,5-dioxo-2,3,5,6,7,7a-hexahydro-1H-indene-4-carboxyl-CoA => (3R)-2-(2-carboxyethyl)-3-methyl-6-oxocyclohex-1-ene-1-carboxyl-CoA. (7aS)-7a-Methyl-1,5-dioxo-2,3,5,6,7,7a-hexahydro-1H-indene-4-carboxyl-CoA + H2O <=> (3R)-2-(2-carboxyethyl)-3-methyl-6-oxocyclohex-1-ene-1-carboxyl-CoA (R13481, EC 4.1.-.-). Catalysed by HIEC-CoA hydrolase: OIE67_35995.
  (3R)-2-(2-carboxyethyl)-3-methyl-6-oxocyclohex-1-ene-1-carboxyl-CoA => 9-Carboxy-6-methyl-3,7-dioxononanoyl-CoA. (3R)-2-(2-carboxyethyl)-3-methyl-6-oxocyclohex-1-ene-1-carboxyl-CoA + H2O <=> 9-Carboxy-6-methyl-3,7-dioxononanoyl-CoA (R13482, EC 4.1.-.-). Catalysed by COCHEA-CoA hydrolase alpha subunit: OIE67_36000; COCHEA-CoA hydrolase beta subunit: OIE67_36005.
  9-Carboxy-6-methyl-3,7-dioxononanoyl-CoA => Acetyl-CoA + 7-Carboxy-4-methyl-5-oxoheptanoyl-CoA. 9-Carboxy-6-methyl-3,7-dioxononanoyl-CoA + CoA <=> 7-Carboxy-4-methyl-5-oxoheptanoyl-CoA + Acetyl-CoA (R13483, EC 2.3.1.16). Catalysed by acetyl-CoA acyltransferase: OIE67_00540, OIE67_07760, OIE67_25990, OIE67_36035, OIE67_42460.
  7-Carboxy-4-methyl-5-oxoheptanoyl-CoA => (2E)-7-Carboxy-4-methyl-5-oxohept-2-enoyl-CoA. 7-Carboxy-4-methyl-5-oxoheptanoyl-CoA + Acceptor <=> (2E)-7-Carboxy-4-methyl-5-oxohept-2-enoyl-CoA + Reduced acceptor (R13484, EC 1.3.99.-). Catalysed by acyl-CoA dehydrogenase: OIE67_36325; acyl-CoA dehydrogenase: OIE67_36320.
  Delta4-Dafachronic acid => (25S)-3-Oxocholest-4-en-26-oyl-CoA. ATP + Delta4-Dafachronic acid + CoA <=> AMP + Diphosphate + (25S)-3-Oxocholest-4-en-26-oyl-CoA (R10770, EC 6.2.1.42). Catalysed by 3-oxocholest-4-en-26-oate---CoA ligase: OIE67_15750, OIE67_39825.
  (25R)-3-Oxocholest-4-en-26-oate => (25R)-3-Oxocholest-4-en-26-oyl-CoA. (25R)-3-Oxocholest-4-en-26-oate + ATP + CoA <=> (25R)-3-Oxocholest-4-en-26-oyl-CoA + AMP + Diphosphate (R13461, EC 6.2.1.42). Catalysed by 3-oxocholest-4-en-26-oate---CoA ligase: OIE67_15750, OIE67_39825.
  (25R)-3-Oxocholest-4-en-26-oyl-CoA <=> (25S)-3-Oxocholest-4-en-26-oyl-CoA (R13462, EC 5.1.99.4). Catalysed by alpha-methylacyl-CoA racemase: OIE67_06235.
  3,24-Dioxocholest-4-en-26-oyl-CoA => Propanoyl-CoA + 3-Oxochol-4-en-24-oyl-CoA. 3,24-Dioxocholest-4-en-26-oyl-CoA + CoA <=> 3-Oxochol-4-en-24-oyl-CoA + Propanoyl-CoA (R13467, EC 2.3.1.16). Catalysed by acetyl-CoA acyltransferase: OIE67_00540, OIE67_07760, OIE67_25990, OIE67_36035, OIE67_42460.
  3,22-Dioxochol-4-en-24-oyl-CoA => Acetyl-CoA + 3-Oxopregnene-20-carboxyl-CoA. 3,22-Dioxochol-4-en-24-oyl-CoA + CoA <=> 3-Oxopregnene-20-carboxyl-CoA + Acetyl-CoA (R13471, EC 2.3.1.16). Catalysed by acetyl-CoA acyltransferase: OIE67_00540, OIE67_07760, OIE67_25990, OIE67_36035, OIE67_42460.
  3-Oxopregnene-20-carboxyl-CoA => 3-Oxo-4,17-pregnadiene-20-carboxyl-CoA. 3-Oxopregnene-20-carboxyl-CoA + Acceptor <=> 3-Oxo-4,17-pregnadiene-20-carboxyl-CoA + Reduced acceptor (R13472). Catalysed by 3-oxo-4-pregnene-20-carboxyl-CoA dehydrogenase alpha subunit: OIE67_00560; 3-oxo-4-pregnene-20-carboxyl-CoA dehydrogenase beta subunit: OIE67_00565.
  3-Oxo-4,17-pregnadiene-20-carboxyl-CoA => 17-Hydroxy-3-oxo-4-pregnene-20-carboxyl-CoA. 3-Oxo-4,17-pregnadiene-20-carboxyl-CoA + H2O <=> 17-Hydroxy-3-oxo-4-pregnene-20-carboxyl-CoA (R13473, EC 4.2.1.-). Catalysed by 3-oxo-4,17-pregnadiene-20-carboxyl-CoA hydratase alpha subunit: OIE67_00570; 3-oxo-4,17-pregnadiene-20-carboxyl-CoA hydratase beta subunit: OIE67_00575.
  17-Hydroxy-3-oxo-4-pregnene-20-carboxyl-CoA => Propanoyl-CoA + Androstenedione. 17-Hydroxy-3-oxo-4-pregnene-20-carboxyl-CoA <=> Androstenedione + Propanoyl-CoA (R13474, EC 4.1.3.-). Catalysed by 17-hydroxy-3-oxo-4-pregnene-20-carboxyl-CoA lyase: OIE67_00580.
